Pathway: Propanoate metabolism - Baudoinia panamericana
KEGG pathway bcom00640
Organism: Baudoinia panamericana (Eukaryotes > Fungi > Ascomycetes > Dothideomycetes)
Derived from the reference map by orthology, which does not show that the pathway is active here.
Only part of this genome's gene assignments is listed here.
Class: Metabolism > Carbohydrate metabolism

## Malonate semialdehyde pathway, propanoyl-CoA => acetyl-CoA (module M00013, complete in this genome)
1. Propanoyl-CoA <=> Propenoyl-CoA. Propanoyl-CoA + Oxygen <=> Propenoyl-CoA + Hydrogen peroxide (R12356, EC 1.3.3.6). Catalysed by acyl-CoA oxidase: BAUCODRAFT_433376, BAUCODRAFT_554654.
2. Propenoyl-CoA <=> 3-Hydroxypropionyl-CoA. 3-Hydroxypropionyl-CoA <=> Propenoyl-CoA + H2O (R03045, EC 4.2.1.17, 4.2.1.-). Catalysed by enoyl-CoA hydratase: BAUCODRAFT_114991; multifunctional beta-oxidation protein: BAUCODRAFT_37217.
3. 3-Hydroxypropionyl-CoA => 3-Hydroxypropanoate. 3-Hydroxypropanoate + CoA <=> 3-Hydroxypropionyl-CoA + H2O (R03158, EC 3.1.2.4). Catalysed by 3-hydroxyisobutyryl-CoA hydrolase: BAUCODRAFT_31843.
4. 3-Hydroxypropanoate <=> 3-Oxopropanoate. 3-Hydroxypropanoate + NAD+ <=> 3-Oxopropanoate + NADH + H+ (R01608, EC 1.1.1.59). Catalysed by 3-hydroxyisobutyrate/3-hydroxypropionate dehydrogenase: BAUCODRAFT_39046, BAUCODRAFT_70484.
5. 3-Oxopropanoate => Acetyl-CoA. 3-Oxopropanoate + CoA + NAD+ <=> Acetyl-CoA + CO2 + NADH + H+ (R00705, EC 1.2.1.18, 1.2.1.27). Catalysed by malonate-semialdehyde dehydrogenase (acetylating) / methylmalonate-semialdehyde dehydrogenase: BAUCODRAFT_35125. Alternatively: 3-Oxopropanoate + CoA + NADP+ <=> Acetyl-CoA + CO2 + NADPH + H+ (R00706, EC 1.2.1.18). Catalysed by malonate-semialdehyde dehydrogenase (acetylating) / methylmalonate-semialdehyde dehydrogenase: BAUCODRAFT_35125.

## Further reactions
- Oxaloacetate + Propanoyl-CoA <=> 2-Methylcitrate. 2-Methylcitrate + CoA <=> Propanoyl-CoA + Oxaloacetate + H2O (R00931, EC 2.3.3.5). Catalysed by 2-methylcitrate synthase: BAUCODRAFT_124199.
- 2-Methylcitrate => (Z)-But-2-ene-1,2,3-tricarboxylate. 2-Methylcitrate <=> (Z)-But-2-ene-1,2,3-tricarboxylate + H2O (R04424, EC 4.2.1.79). Catalysed by 2-methylcitrate dehydratase: BAUCODRAFT_35814.
- (2S,3R)-3-Hydroxybutane-1,2,3-tricarboxylate <=> Succinate. (2S,3R)-3-Hydroxybutane-1,2,3-tricarboxylate <=> Pyruvate + Succinate (R00409, EC 4.1.3.30). Catalysed by isocitrate/methylisocitrate lyase: BAUCODRAFT_126127, BAUCODRAFT_552469.
- Propanoyl-CoA <=> Propionyladenylate. Propionyladenylate + CoA <=> AMP + Propanoyl-CoA (R00926, EC 6.2.1.1). Catalysed by acetyl-CoA synthetase: BAUCODRAFT_524050.
- Propionyladenylate <=> Propanoate. ATP + Propanoate <=> Diphosphate + Propionyladenylate (R01354, EC 6.2.1.1). Catalysed by acetyl-CoA synthetase: BAUCODRAFT_524050.
- Thiamin diphosphate + 2-Oxobutanoate => 2-(alpha-Hydroxypropyl)thiamine diphosphate. 2-Oxobutanoate + Thiamin diphosphate <=> 2-(alpha-Hydroxypropyl)thiamine diphosphate + CO2 (R10996, EC 1.2.4.4). Catalysed by 2-oxoisovalerate dehydrogenase E1 component subunit alpha: BAUCODRAFT_343182; 2-oxoisovalerate dehydrogenase E1 component subunit beta: BAUCODRAFT_345439.
- 2-(alpha-Hydroxypropyl)thiamine diphosphate + Enzyme N6-(lipoyl)lysine <=> Enzyme N6-(S-propyldihydrolipoyl)lysine + Thiamin diphosphate (R10997, EC 1.2.4.4). Catalysed by 2-oxoisovalerate dehydrogenase E1 component subunit alpha: BAUCODRAFT_343182; 2-oxoisovalerate dehydrogenase E1 component subunit beta: BAUCODRAFT_345439.
- Enzyme N6-(S-propyldihydrolipoyl)lysine => Enzyme N6-(dihydrolipoyl)lysine + Propanoyl-CoA. Propanoyl-CoA + Enzyme N6-(dihydrolipoyl)lysine <=> CoA + Enzyme N6-(S-propyldihydrolipoyl)lysine (R10998, EC 2.3.1.168). Catalysed by 2-oxoisovalerate dehydrogenase E2 component (dihydrolipoyl transacylase): BAUCODRAFT_194318.
- Enzyme N6-(dihydrolipoyl)lysine => Enzyme N6-(lipoyl)lysine. Enzyme N6-(dihydrolipoyl)lysine + NAD+ <=> Enzyme N6-(lipoyl)lysine + NADH + H+ (R07618, EC 1.8.1.4). Catalysed by dihydrolipoyl dehydrogenase: BAUCODRAFT_576792.
- Propanoate <=> Propanoyl phosphate. ATP + Propanoate <=> ADP + Propanoyl phosphate (R01353, EC 2.7.2.1). Catalysed by acetate kinase: BAUCODRAFT_395457.
- beta-Alanine <=> 3-Oxopropanoate. beta-Alanine + 2-Oxoglutarate <=> 3-Oxopropanoate + L-Glutamate (R00908, EC 2.6.1.19). Catalysed by 4-aminobutyrate aminotransferase / (S)-3-amino-2-methylpropionate transaminase: BAUCODRAFT_33510.
- Acetyl-CoA => Malonyl-CoA. ATP + Acetyl-CoA + HCO3- <=> ADP + Orthophosphate + Malonyl-CoA (R00742, EC 6.4.1.2). Catalysed by acetyl-CoA carboxylase / biotin carboxylase 1: BAUCODRAFT_36199.
- (S)-Methylmalonate semialdehyde => Propanoyl-CoA. (S)-Methylmalonate semialdehyde + CoA + NAD+ <=> Propanoyl-CoA + CO2 + NADH + H+ (R00935, EC 1.2.1.27). Catalysed by malonate-semialdehyde dehydrogenase (acetylating) / methylmalonate-semialdehyde dehydrogenase: BAUCODRAFT_35125.
- Succinate <=> Succinyl-CoA. GTP + Succinate + CoA <=> GDP + Orthophosphate + Succinyl-CoA (R00432, EC 6.2.1.4). Catalysed by succinyl-CoA synthetase alpha subunit: BAUCODRAFT_147215, BAUCODRAFT_195121; succinyl-CoA synthetase beta subunit: BAUCODRAFT_26990.

## Modules complete in this genome
- Malonate semialdehyde pathway, propanoyl-CoA => acetyl-CoA (M00013)
